Acetyl-CoA biosynthesis in Novispirillum itersonii

Class: Metabolic intermediate biosynthesis. Proteins placed by automatic annotation (unreviewed entries).

Sub-pathway: acetyl-CoA from acetate
Step 1 of 2: acetate kinase (EC 2.7.2.1). Genes: ackA (FHS48_002318, A0A7X0DMB1)
  acetate + ATP = acetyl phosphate + ADP [RHEA:11352]
